Protein translocation > mitochondrion > inner mitochondrion membrane TIM22 insertion system > component Tim9
Solanum lycopersicum, MapMan bin assignment (MapMan store resource 539)

Identifier: 23.2.4.3
Parent bin: Protein translocation > mitochondrion > inner mitochondrion membrane TIM22 insertion system

Genes assigned to this bin (2):
- LOC101255048 (mitochondrial import inner membrane translocase subunit Tim9)
- Solyc08g048070
